Organism: Methylococcus geothermalis. Proteins placed by automatic annotation (unreviewed entries).

Sub-pathway: dimethylallyl diphosphate from (2E)-4-hydroxy-3-methylbutenyl diphosphate
Step 1 of 1: 4-hydroxy-3-methylbut-2-enyl diphosphate reductase (EC 1.17.7.4). Genes: ispH (GNH96_10185, A0A858Q939)
  isopentenyl diphosphate + 2 oxidized [2Fe-2S]-[ferredoxin] + H2O = (2E)-4-hydroxy-3-methylbut-2-enyl diphosphate + 2 reduced [2Fe-2S]-[ferredoxin] + 2 H(+) [RHEA:24488]
  dimethylallyl diphosphate + 2 oxidized [2Fe-2S]-[ferredoxin] + H2O = (2E)-4-hydroxy-3-methylbut-2-enyl diphosphate + 2 reduced [2Fe-2S]-[ferredoxin] + 2 H(+) [RHEA:24825]

Pathway: dimethylallyl diphosphate biosynthesis (isoprenoid biosynthesis) in Methylococcus geothermalis.
